Organism: Bucorvus abyssinicus. Proteins placed by automatic annotation (unreviewed entries).

Member: gluconokinase (EC 2.7.1.12). Genes: Idnk (BUCABY_R07616, A0A7K4YWT6)
  D-gluconate + ATP = 6-phospho-D-gluconate + ADP + H(+) [RHEA:19433]

Pathway: D-gluconate degradation (carbohydrate acid metabolism) in Bucorvus abyssinicus.
